MapMan bin: Redox homeostasis > ascorbate-based redox regulation > ascorbate metabolism > L-galactose biosynthesis pathway > GDP-D-mannose pyrophosphorylase (VTC1)
Species: Solanum lycopersicum
Database: MapMan bin assignment (MapMan store resource 539)
Identifier: 10.5.8.1.3
Parent bin: Redox homeostasis > ascorbate-based redox regulation > ascorbate metabolism > L-galactose biosynthesis pathway

Genes assigned to this bin (3):
- GMP (GDP-mannose pyrophosphorylase)
- LOC101257102 (mannose-1-phosphate guanylyltransferase 1-like)
- LOC101248982 (mannose-1-phosphate guanylyltransferase 1)
